# Lipid metabolism > sphingolipid biosynthesis > serine C-palmitoyltransferase complex > catalytic subunit LCB1

Organism: Prasinoderma coloniale
Source: MapMan bin assignment (PLAZA 5.0)

Genes assigned to this bin (1):
- PRCOL_00000102

Identifier: 5.4.1.1
Parent bin: Lipid metabolism > sphingolipid biosynthesis > serine C-palmitoyltransferase complex
